Organism: Shimwellia blattae DSM 4481 = NBRC 105725. Proteins placed by automatic annotation (unreviewed entries).

Sub-pathway: 2-hydroxy-3-oxobutyl phosphate from D-ribulose 5-phosphate
Step 1 of 1: 3,4-dihydroxy-2-butanone-4-phosphate synthase (EC 4.1.99.12). Genes: ribB (EBL_c05470, I2B568)
  D-ribulose 5-phosphate = (2S)-2-hydroxy-3-oxobutyl phosphate + formate + H(+) [RHEA:18457]

Sub-pathway: 5-amino-6-(D-ribitylamino)uracil from GTP
Step 1 of 4: GTP cyclohydrolase II (EC 3.5.4.25). Genes: ribA (EBL_c16250, I2B865)
  GTP + 4 H2O = 2,5-diamino-6-hydroxy-4-(5-phosphoribosylamino)-pyrimidine + formate + 2 phosphate + 3 H(+) [RHEA:23704]
Step 2 of 4: diaminohydroxyphosphoribosylaminopyrimidine deaminase (EC 3.5.4.26); 5-amino-6-(5-phosphoribosylamino)uracil reductase (EC 1.1.1.193). Genes: ribD (EBL_c29080, I2BBS4)
  2,5-diamino-6-hydroxy-4-(5-phosphoribosylamino)-pyrimidine + H2O + H(+) = 5-amino-6-(5-phospho-D-ribosylamino)uracil + NH4(+) [RHEA:21868]
  5-amino-6-(5-phospho-D-ribitylamino)uracil + NADP(+) = 5-amino-6-(5-phospho-D-ribosylamino)uracil + NADPH + H(+) [RHEA:17845]

Sub-pathway: riboflavin from 2-hydroxy-3-oxobutyl phosphate and 5-amino-6-(D-ribitylamino)uracil
Step 1 of 2: 6,7-dimethyl-8-ribityllumazine synthase (EC 2.5.1.78). Genes: ribE (EBL_c29070, I2BBS3)
  (2S)-2-hydroxy-3-oxobutyl phosphate + 5-amino-6-(D-ribitylamino)uracil = 6,7-dimethyl-8-(1-D-ribityl)lumazine + phosphate + 2 H2O + H(+) [RHEA:26152]
Step 2 of 2: riboflavin synthase (EC 2.5.1.9). Genes: ribC (EBL_c23000, I2BA37)
  2 6,7-dimethyl-8-(1-D-ribityl)lumazine + H(+) = 5-amino-6-(D-ribitylamino)uracil + riboflavin [RHEA:20772]

Pathway: riboflavin biosynthesis (cofactor biosynthesis) in Shimwellia blattae DSM 4481 = NBRC 105725.
